Biotin biosynthesis in Planotetraspora kaengkrachanensis

Class: Cofactor biosynthesis. Proteins placed by automatic annotation (unreviewed entries).

Sub-pathway: 7,8-diaminononanoate from 8-amino-7-oxononanoate (SAM route)
Step 1 of 1: adenosylmethionine--8-amino-7-oxononanoate transaminase (EC 2.6.1.62). Genes: bioA (Pka01_42520, A0A8J3PU77)
  (8S)-8-amino-7-oxononanoate + S-adenosyl-L-methionine = S-adenosyl-4-methylsulfanyl-2-oxobutanoate + (7R,8S)-7,8-diammoniononanoate [RHEA:16861]

Sub-pathway: biotin from 7,8-diaminononanoate
Step 1 of 2: dethiobiotin synthase (EC 6.3.3.3). Genes: bioD (Pka01_78270, A0A8J3VBB9)
  (7R,8S)-7,8-diammoniononanoate + CO2 + ATP = (4R,5S)-dethiobiotin + ADP + phosphate + 3 H(+) [RHEA:15805]
Step 2 of 2: biotin synthase (EC 2.8.1.6). Genes: bioB (Pka01_78260, A0A8J3Q118)
  (4R,5S)-dethiobiotin + (sulfur carrier)-SH + 2 reduced [2Fe-2S]-[ferredoxin] + 2 S-adenosyl-L-methionine = (sulfur carrier)-H + biotin + 2 5'-deoxyadenosine + 2 L-methionine + 2 oxidized [2Fe-2S]-[ferredoxin] [RHEA:22060]
